Organism: Oxalicibacterium flavum. Proteins placed by automatic annotation (unreviewed entries).

Sub-pathway: malonyl-CoA from acetyl-CoA
Step 1 of 1: biotin carboxylase (EC 6.3.4.14). Genes: accC (GCM10007205_16610, A0A8J2UKU1)
  N(6)-biotinyl-L-lysyl-[protein] + hydrogencarbonate + ATP = N(6)-carboxybiotinyl-L-lysyl-[protein] + ADP + phosphate + H(+) [RHEA:13501]
Step 1 of 1: acetyl-CoA carboxytransferase (EC 2.1.3.15). Genes: accA (GCM10007205_11680, A0A8J2ULW5), accD (GCM10007205_12240, A0A8J2XUY8)
  N(6)-carboxybiotinyl-L-lysyl-[protein] + acetyl-CoA = N(6)-biotinyl-L-lysyl-[protein] + malonyl-CoA [RHEA:54728]

Pathway: malonyl-CoA biosynthesis (lipid metabolism) in Oxalicibacterium flavum.
